Organism: Saccharum spontaneum
Source: WildsugarcaneCyc enzyme list, placed on PMN pathways by enzyme name (computationally predicted pathway/genome database)

Steps:
1. L-cysteine + hydrogen cyanide => hydrogen sulfide + 3-cyano-L-alanine + H+ (EC 4.4.1.9)
   enzyme: beta-cyanoalanine synthase, encoded by SSPON.05G0014650-1A, SSPON.05G0014650-1P, SSPON.05G0014650-2B, SSPON.05G0014650-2P, SSPON.05G0014650-3C, SSPON.05G0014650-4D, SSPON.08G0014950-1A

Genes (7): SSPON.05G0014650-1A, SSPON.05G0014650-1P, SSPON.05G0014650-2B, SSPON.05G0014650-2P, SSPON.05G0014650-3C, SSPON.05G0014650-4D, SSPON.08G0014950-1A

This is the pathway cyanide degradation

Identifier: P401-PWY
Pathway class: Degradation/Utilization/Assimilation - Other
Linked pathways: 3-cyano-L-alanine -> cyanide detoxification I; hydrogen cyanide -> ethylene biosynthesis I (plants)
Evidence in the reference record: experimental
References: PMID 10889265, 16593463, 5784950

Summary (from the reference record of this pathway):
General background: Cyanide is a byproduct of the biosynthesis of the plant hormone ethylene. The oxidation of the immediate precursor of ethylene, i.e. 1-aminocyclopropane-1-carboxylic acid produces cyanide which is converted to β-cyanoalanine [PMID 16593463] which is channeled towards asparagine biosynthesis (see cyanide detoxification I). β-cyanoalanine has also been found to be an effective defense molecule against a variety of predators [PMID 5784950]. About the pathway: Because of the catalytic activity of β-cyanoalanine synthase cyanide does not accumulate in plants but is metabolized and directed towards the formation of L-asparagine. The enzyme catalyzing the formation of the non-protein amino acid beta-cyanoalanine from cysteine and cyanide, i.e. β-cyanoalanine synthase has been partially purified and characterized in spinach and <Arabidopsis thaliana [PMID 10889265].
